A KEGG organism pathway
Organism: Phodopus roborovskii (desert hamster) (Eukaryotes > Animals > Mammals > Rodents)
The steps and any description are KEGG's general ones. This genome's genes are matched to them by orthology.

[Interactions and regulation (reference wiring, genes placed by orthology)]
Ifng activates Psme1/Psme2/Psme3.
Tnf activates Psme1/Psme2/Psme3.
Tapbp binds 127224265 [MHC1] group (127224265 [MHC1], 127224353 [MHC1], 127224384 [MHC1], 127224388 [MHC1], 127224389 [MHC1], 127224404 [MHC1], 127224408 [MHC1], 127224412 [MHC1], 127224413 [MHC1], 127224416 [MHC1], 127224417 [MHC1], 127224419 [MHC1]) and Tap1/Tap2.
127224265 [MHC1] group changes state to 127224265 [MHC1] group.
127224265 [MHC1] group activates 127213003 [KLRD1] group (127213003 [KLRD1], 127213012 [KLRC1], 127238507 [KIR3DL], 127238508 [KIR3DL]).
Cd8a/Cd8b binds 127224265 [MHC1] group.
Lgmn activates Cd74.
Cd74 changes state to Cd74.
Ctsb/Ctss/127229124 [CTSL] activates Cd74.
127224272 [MHC2] group (127224272 [MHC2], 127224273 [MHC2], 127224274 [MHC2], 127224276 [MHC2], 127224277 [MHC2], 127224283 [MHC2], 127224284 [MHC2], 127224285 [MHC2], 127224286 [MHC2], 127224287 [MHC2], 127224288 [MHC2], 127224291 [MHC2]) activates Cd74.
Cd4 binds 127224272 [MHC2] group.
Ciita activates Rfx5/Rfxank/Rfxap, Creb1 and Nfya/Nfyb/Nfyc.
127224272 [MHC2] group changes state to 127224272 [MHC2] group.

[Genes]
Ctsb (127230272): cathepsin B [K01363; EC 3.4.22.1]
127229124: procathepsin L [K01365; EC 3.4.22.15]
Ctss (127232719): cathepsin S [K01368; EC 3.4.22.27]
Lgmn (127231084): legumain [K01369; EC 3.4.22.34]
Tnf (127224347): tumor necrosis factor [K03156]
127218331: molecular chaperone HtpG [K04079]
Hsp90aa1 (127231148): molecular chaperone HtpG [K04079]
Hsp90ab1 (127236723): molecular chaperone HtpG [K04079]
Ifng (127215720): interferon gamma [K04687]
Tap1 (127224278): antigen peptide transporter 1 isoform X1 [K05653; EC 7.4.2.14]
Tap2 (127224282): antigen peptide transporter 2 [K05654; EC 7.4.2.14]
Creb1 (127226375): cyclic AMP-responsive element-binding protein 1 isoform X1 [K05870]
Cd4 (127213006): T-cell surface glycoprotein CD4 [K06454]
Cd8a (127235574): T-cell surface glycoprotein CD8 alpha chain [K06458]
Cd8b (127235729): T-cell surface glycoprotein CD8 beta chain [K06459]
Cd74 (127234112): CD74 antigen [K06505]
127213003: natural killer cells antigen CD94 [K06516]
127213012: NKG2-A/NKG2-B type II integral membrane protein [K06541]
Psme1 (127230380): proteasome activator subunit 1 (PA28 alpha) [K06696]
Psme2 (127230377): proteasome activator subunit 2 (PA28 beta) [K06697]
Psme3 (127216644): proteasome activator subunit 3 (PA28 gamma) [K06698]
127224265: H-2 class I histocompatibility antigen, D-D alpha chain isoform X1 [K06751]
127224353: H-2 class I histocompatibility antigen, D-D alpha chain isoform X1 [K06751]
127224384: H-2 class I histocompatibility antigen, Q10 alpha chain isoform X1 [K06751]
127224388: LOW QUALITY PROTEIN: H-2 class I histocompatibility antigen, Q10 alpha chain-like [K06751]
127224389: patr class I histocompatibility antigen, B-2 alpha chain-like isoform X1 [K06751]
127224404: H-2 class I histocompatibility antigen, D-37 alpha chain [K06751]
127224408: popy Class I histocompatibility antigen, A-1 alpha chain [K06751]
127224412: class I histocompatibility antigen, Gogo-B*0101 alpha chain [K06751]
127224413: class I histocompatibility antigen, Gogo-A*0101 alpha chain [K06751]
127224416: H-2 class I histocompatibility antigen, Q10 alpha chain-like [K06751]
127224417: HLA class I histocompatibility antigen, alpha chain F-like [K06751]
127224419: patr class I histocompatibility antigen, A-126 alpha chain [K06751]
127224272: HLA class II histocompatibility antigen, DP beta 1 chain-like isoform X1 [K06752]
127224273: RLA class II histocompatibility antigen, DP alpha-1 chain [K06752]
127224274: HLA class II histocompatibility antigen, DO alpha chain [K06752]
127224276: class II histocompatibility antigen, M alpha chain [K06752]
127224277: class II histocompatibility antigen, M beta 1 chain [K06752]
127224283: HLA class II histocompatibility antigen, DO beta chain [K06752]
127224284: H-2 class II histocompatibility antigen, I-E beta chain isoform X1 [K06752]
127224285: H-2 class II histocompatibility antigen, A-D beta chain [K06752]
127224286: H-2 class II histocompatibility antigen, A-F alpha chain [K06752]
127224287: H-2 class II histocompatibility antigen, E-U alpha chain [K06752]
127224288: H-2 class II histocompatibility antigen, E-D beta chain-like [K06752]
127224291: H-2 class II histocompatibility antigen, E-S beta chain-like [K06752]
127238507: killer cell immunoglobulin-like receptor 3DL1 [K07980]
127238508: killer cell immunoglobulin-like receptor 3DL1 [K07980]
Canx (127219333): calnexin [K08054]
B2m (127221547): beta-2-microglobulin [K08055]
Pdia3 (127221562): protein disulfide-isomerase A3 [K08056; EC 5.3.4.1]
127225152: calreticulin [K08057]
Calr (127229901): calreticulin [K08057]
Tapbp (127224258): TAP binding protein (tapasin) [K08058]
Ifi30 (127217210): interferon, gamma-inducible protein 30 [K08059]
Ciita (127219658): MHC class II transactivator isoform X1 [K08060; EC 2.7.11.1]
Rfx5 (127233044): regulatory factor X 5 [K08061]
Rfxank (127217178): regulatory factor X-associated ankyrin-containing protein [K08062]
Rfxap (127216334): regulatory factor X-associated protein [K08063]
Nfya (127236604): nuclear transcription factor Y, alpha [K08064]
Nfyb (127237821): nuclear transcription Y subunit beta [K08065]
Nfyc (127225295): nuclear transcription factor Y, gamma [K08066]
Hspa4 (127219293): heat shock 70 kDa protein 4 [K09489]
Hspa5 (127222808): endoplasmic reticulum chaperone BiP [K09490; EC 5.6.1.10]
Hspa2 (127230710): heat shock 70kDa protein 2 [K26598]
Tapbpl (127212873): tapasin-related protein [K28445]

Name of this pathway: Antigen processing and presentation - Phodopus roborovskii (desert hamster)
KEGG pathway prob04612
Class: Organismal Systems > Immune system
